# Protein homeostasis > proteolysis > serine-type peptidase activities > S9-class plastidial glutamyl peptidase (CGEP)

Organism: Selaginella moellendorffii
Source: MapMan bin assignment (PLAZA 5.0)

Genes assigned to this bin (1):
- SMO365G0028

Identifier: 19.4.2.10
Parent bin: Protein homeostasis > proteolysis > serine-type peptidase activities
